Strigolactone-mediated axillary bud dormancy and suppression of tillering

Organism: Oryza nivara
Source: Plant Reactome R-ONI-9924511; GO: gravitropism (GO:0009630)

Inferred computationally, by protein orthology, from the curated rice pathway; names of forms and residue numbers follow that pathway's proteins.

Parent pathway: Shoot gravitropism: development, growth, and architecture of shoot in response to gravity

Steps (the source gives no order; links and order are inferred where one step's product is used by another):

Reaction 1: Expression of OsTB1
Outputs: ONIVA03G32600
Takes place in: nucleoplasm
Positive regulators: ONIVA08G22610
Follows, from another pathway: Strigolactone signaling
Leads to: step 5, step 2

Reaction 2: HOX12/OsGT1 transcription in seedling
Outputs: HOX12/ OsGT1 (ONIVA03G06860)
Takes place in: nucleoplasm
Positive regulators: ONIVA03G32600
Leads to: step 3

Reaction 3: Expression of EUI1
Outputs: CYP714D1/EUI1 (ONIVA02G25670)
Takes place in: endoplasmic reticulum membrane
Positive regulators: HOX12/ OsGT1 (ONIVA03G06860) [nucleoplasm]
Leads to: step 4

Reaction 4: deactivation (epoxydation) of GA4 by EUI1
Equation: GA4 [cytosol] -> 16alpha,17-epoxy GA4
Catalysed by: CYP714D1/EUI1 (ONIVA02G25670) [endoplasmic reticulum membrane], monooxygenase activity
Where:
  GA4 = gibberellin A4

Reaction 5: OsMADS57-OsTB1 dimer formation
Equation: OsMADS57 (ONIVA02G34790) + ONIVA03G32600 -> OsMADS57-OsTB1
Takes place in: nucleoplasm
Where:
  OsMADS57-OsTB1 = complex of OsMADS57 (ONIVA02G34790), ONIVA03G32600

Reaction 6: Transcription of DWARF 14 (D14)
Outputs: ONIVA03G07830
Takes place in: nucleoplasm
Inhibitors (-): OsMADS57 (ONIVA02G34790)

Reaction 7: Expression of DWARF3
Outputs: ONIVA10G02000
Takes place in: nucleoplasm
Leads on, in another pathway, to: DWARF3 (D3) [nucleoplasm]->D53/D3 complex [nucleoplasm] (in Strigolactone signaling)

Reaction 8: Positive regulation of ABA biosynthesis enzyme NCED1
Outputs: NCED1 (ONIVA02G32130)
Takes place in: plastid

Members (8): ONIVA02G25670, ONIVA02G32130, ONIVA02G34790, ONIVA03G06860, ONIVA03G07830, ONIVA03G32600, ONIVA08G22610, ONIVA10G02000